Nucleotide metabolism > purines > ribonucleotide (RN) anabolism > glycinamide RN transformylase
Glycine max, MapMan bin assignment (PLAZA 5.0)

Identifier: 6.1.1.3
Parent bin: Nucleotide metabolism > purines > ribonucleotide (RN) anabolism

Genes assigned to this bin (2):
- PUR3 (glycinamide ribonucleotide transformylase)
- LOC100784486 (phosphoribosylglycinamide formyltransferase, chloroplastic)
